Ubiquinone biosynthesis in Egibacter rhizosphaerae EGI 80759

Genome GCF_004322855.1 (Actinomycetota); 4 of 9 orthologous groups present.

- UbiA, 4-hydroxybenzoate polyprenyltransferase (COG0382; EC 2.5.1.39): ER308_RS19230 (WP_131156482.1, 282 aa)
  an all-trans-polyprenyl diphosphate + 4-hydroxybenzoate = a 4-hydroxy-3-(all-trans-polyprenyl)benzoate + diphosphate
- UbiH, 2-polyprenyl-6-methoxyphenol hydroxylase (COG0654; EC 1.14.13.240): ER308_RS02030 (WP_205745846.1, 289 aa), ER308_RS04370 (WP_131153848.1, 403 aa), ER308_RS06560 (WP_165491867.1, 545 aa), ER308_RS09900 (WP_131154835.1, 726 aa), ER308_RS11155 (WP_131155061.1, 467 aa), ER308_RS12905 (WP_131155372.1, 410 aa), ER308_RS13010 (WP_205745602.1, 458 aa), ER308_RS16455 (WP_131156002.1, 402 aa), ER308_RS18190 (WP_131156302.1, 545 aa), ER308_RS21925 (WP_276319862.1, 129 aa)
  a 2-(all-trans-polyprenyl)phenol + NADPH + O2 + H(+) = a 3-(all-trans-polyprenyl)benzene-1,2-diol + NADP(+) + H2O
- AarF, Probable protein kinase of UbiI (COG0661): ER308_RS01100 (WP_131153302.1, 507 aa), ER308_RS10045 (WP_165491971.1, 511 aa)
- UbiG, 2-polyprenyl-6-hydroxyphenol methylase (COG2227; EC 2.1.1.222): ER308_RS00415 (WP_131153182.1, 362 aa), ER308_RS04295 (WP_131153834.1, 206 aa), ER308_RS05685 (WP_165491851.1, 227 aa), ER308_RS07005 (WP_131154312.1, 307 aa), ER308_RS08035 (WP_131154502.1, 276 aa), ER308_RS10985 (WP_205745571.1, 243 aa), ER308_RS11390 (WP_205745574.1, 182 aa), ER308_RS12410 (WP_205745589.1, 338 aa), ER308_RS12430 (WP_276319844.1, 422 aa), ER308_RS12440 (WP_131155291.1, 403 aa), ER308_RS15775 (WP_131155880.1, 277 aa), ER308_RS18525 (WP_131156359.1, 251 aa), ER308_RS22095 (WP_205745647.1, 56 aa)
  a 3-(all-trans-polyprenyl)benzene-1,2-diol + S-adenosyl-L-methionine = a 2-methoxy-6-(all-trans-polyprenyl)phenol + S-adenosyl-L-homocysteine + H(+)
Not found in this genome: UbiC (COG3161), UbiD (COG0043), UbiX (COG0163), COQ7 (COG2941), COQ4 (COG5031)
